Murein Recycling in Corynebacterium testudinoris DSM 44614
Subsystem of EMBL GEMs Corynebacterium testudinoris DSM 44614, a genome-scale metabolic model of Corynebacterium testudinoris DSM 44614. It holds 12 reactions and 8 genes.
The model file names no subsystems; reactions are grouped by the subsystem or pathway that their identifiers have in BiGG, VMH, KEGG or MetaCyc, so a group may be only a fragment of its pathway.

1. D-alanine-D-alanine dipeptidase (ALAALAD), EC 3.4.13.22
   D-Alanyl-D-alanine + H2O → 2 D-Alanine  (cytosol)
   Genes: WP_047252428.1

2. Murein D,D-endopeptidase (murein5px4p) (periplasm) (MDDEP3pp)
   H2O + Two disacharide linked murein units, pentapeptide crosslinked tetrapeptide (A2pm->D-ala) (middle of chain) → Two linked disacharide pentapeptide and tetrapeptide murein units (uncrosslinked, middle of chain)  (periplasm)
   Genes: WP_047254441.1

3. Murein D,D-endopeptidase (murein4px4px4p) (periplasm) (MDDEP4pp)
   H2O + Three disacharide linked murein units (tetrapeptide crosslinked tetrapeptide (A2pm->D-ala) & tetrapeptide corsslinked tetrapeptide (A2pm->D-ala)) (middle of chain) → Three disacharide linked murein units (tetrapeptide crosslinked tetrapeptide (A2pm->D-ala), one uncrosslinked tetrapaptide) (middle of chain)  (periplasm)
   Genes: WP_047254441.1

4. Murein lytic transglycosylase (murein4px4p4p) (periplasm) (MLTGY4pp)
   Three disacharide linked murein units (tetrapeptide crosslinked tetrapeptide (A2pm->D-ala), one uncrosslinked tetrapaptide) (middle of chain) → N-Acetyl-D-glucosamine(anhydrous)N-Acetylmuramyl-tetrapeptide + Two disacharide linked murein units, tetrapeptide corsslinked tetrapeptide (A2pm->D-ala) (middle of chain)  (periplasm)

5. N-Acetyl-D-glucosamine(anhydrous)N-Acetylmuramyl-tetrapeptide amidase (periplasm) (AGM4PApp)
   N-Acetyl-D-glucosamine(anhydrous)N-Acetylmuramyl-tetrapeptide + H2O → L-alanine-D-glutamate-meso-2,6-diaminoheptanedioate-D-alanine + N-Acetyl-D-glucosamine(anhydrous)N-Acetylmuramic acid  (periplasm)

6. Murein D,D-endopeptidase (murein4px4p) (periplasm) (MDDEP1pp)
   H2O + Two disacharide linked murein units, tetrapeptide corsslinked tetrapeptide (A2pm->D-ala) (middle of chain) → Two linked disacharide tetrapeptide murein units (uncrosslinked, middle of chain)  (periplasm)
   Genes: WP_047254441.1

7. Murein lytic transglycosylase (murein4p4p) (periplasm) (MLTGY1pp)
   Two linked disacharide tetrapeptide murein units (uncrosslinked, middle of chain) → 2 N-Acetyl-D-glucosamine(anhydrous)N-Acetylmuramyl-tetrapeptide  (periplasm)

8. Murein L,D-endopeptidase (murein5px3p) (periplasm) (MLDEP2pp)
   H2O + Two disacharide linked murein units, pentapeptide corsslinked tripeptide (A2pm->A2pm) (middle of chain) → Two linked disacharide pentapeptide and tripeptide murein units (uncrosslinked, middle of chain)  (periplasm)
   Genes: WP_047252584.1

9. Murein lytic transglycosylase (murein4p3p) (periplasm) (MLTGY2pp)
   Two linked disacharide tetrapeptide and tripeptide murein units (uncrosslinked, middle of chain) → N-Acetyl-D-glucosamine(anhydrous)N-Acetylmuramyl-tripeptide + N-Acetyl-D-glucosamine(anhydrous)N-Acetylmuramyl-tetrapeptide  (periplasm)

10. N-Acetyl-D-glucosamine(anhydrous)N-Acetylmuramyl-tripeptide amidase (periplasm) (AGM3PApp)
   N-Acetyl-D-glucosamine(anhydrous)N-Acetylmuramyl-tripeptide + H2O → L-alanine-D-glutamate-meso-2,6-diaminoheptanedioate + N-Acetyl-D-glucosamine(anhydrous)N-Acetylmuramic acid  (periplasm)

11. Tripeptide (LalaDgluMdap) transport via ABC system (periplasm) (3PEPTabcpp)
   ATP [cytosol] + H2O [cytosol] + L-alanine-D-glutamate-meso-2,6-diaminoheptanedioate [periplasm] → L-alanine-D-glutamate-meso-2,6-diaminoheptanedioate [cytosol] + ADP [cytosol] + H+ [cytosol] + Phosphate [cytosol]
   Genes: WP_047253821.1 and WP_047254223.1 and WP_047254224.1 and WP_083985437.1 and WP_083985688.1

12. UDP-N-acetylmuramate:L-alanyl-gamma-D-glutamyl-meso-diaminopimelate ligase (UM3PL)
   L-alanine-D-glutamate-meso-2,6-diaminoheptanedioate + ATP + UDP-N-acetylmuramate → ADP + H+ + Phosphate + UDP-N-acetylmuramoyl-L-alanyl-D-gamma-glutamyl-meso-2,6-diaminopimelate  (cytosol)